# Fatty acid degradation - Alosa sapidissima (American shad)
KEGG pathway asad00071
Organism: Alosa sapidissima (American shad) (Eukaryotes > Animals > Fishes > other Teleostei)
Derived from the reference map by orthology, which does not show that the pathway is active here.
Class: Metabolism > Lipid metabolism

[beta-Oxidation (module M00087, complete in this genome)]
(1) Palmitoyl-CoA => trans-Hexadec-2-enoyl-CoA. Palmitoyl-CoA + FAD <=> trans-Hexadec-2-enoyl-CoA + FADH2 (R01279, EC 1.3.3.6, 1.3.8.7, 1.3.8.8, 1.3.8.9). Catalysed by acyl-CoA oxidase: acox3 (121690057), acox1 (121718162); acyl-CoA dehydrogenase: acadm (121720852); long-chain-acyl-CoA dehydrogenase: acadl (121696868); very long chain acyl-CoA dehydrogenase: acadvl (121690130), 121708874.
(2) trans-Hexadec-2-enoyl-CoA <=> (S)-3-Hydroxyhexadecanoyl-CoA. (S)-3-Hydroxyhexadecanoyl-CoA <=> trans-Hexadec-2-enoyl-CoA + H2O (R04738, EC 4.2.1.17). Catalysed by enoyl-CoA hydratase: echs1 (121685676); enoyl-CoA hydratase / 3-hydroxyacyl-CoA dehydrogenase / 3,2-trans-enoyl-CoA isomerase: ehhadh (121688410); enoyl-CoA hydratase / long-chain 3-hydroxyacyl-CoA dehydrogenase: hadhab (121692926), hadhaa (121711267).
(3) (S)-3-Hydroxyhexadecanoyl-CoA <=> 3-Oxopalmitoyl-CoA. (S)-3-Hydroxyhexadecanoyl-CoA + NAD+ <=> 3-Oxopalmitoyl-CoA + NADH + H+ (R04737, EC 1.1.1.211, 1.1.1.35). Catalysed by 3-hydroxyacyl-CoA dehydrogenase: hadh (121720944); enoyl-CoA hydratase / 3-hydroxyacyl-CoA dehydrogenase / 3,2-trans-enoyl-CoA isomerase: ehhadh; enoyl-CoA hydratase / long-chain 3-hydroxyacyl-CoA dehydrogenase: hadhab, hadhaa.
(4) 3-Oxopalmitoyl-CoA <=> Tetradecanoyl-CoA + Acetyl-CoA. Tetradecanoyl-CoA + Acetyl-CoA <=> CoA + 3-Oxopalmitoyl-CoA (R03991, EC 2.3.1.16). Catalysed by acetyl-CoA acyltransferase 2: acaa2 (121715090); acetyl-CoA acyltransferase: hadhb (121711297); acetyl-CoA acyltransferase 1: acaa1 (121688310).
(5) Tetradecanoyl-CoA => trans-Tetradec-2-enoyl-CoA. Tetradecanoyl-CoA + FAD <=> trans-Tetradec-2-enoyl-CoA + FADH2 (R03990, EC 1.3.3.6, 1.3.8.7, 1.3.8.8, 1.3.8.9). Catalysed by acyl-CoA oxidase: acox3, acox1; acyl-CoA dehydrogenase: acadm; long-chain-acyl-CoA dehydrogenase: acadl; very long chain acyl-CoA dehydrogenase: acadvl, 121708874.
(6) trans-Tetradec-2-enoyl-CoA <=> (S)-3-Hydroxytetradecanoyl-CoA. (S)-3-Hydroxytetradecanoyl-CoA <=> trans-Tetradec-2-enoyl-CoA + H2O (R04740, EC 4.2.1.17). Catalysed by enoyl-CoA hydratase: echs1; enoyl-CoA hydratase / 3-hydroxyacyl-CoA dehydrogenase / 3,2-trans-enoyl-CoA isomerase: ehhadh; enoyl-CoA hydratase / long-chain 3-hydroxyacyl-CoA dehydrogenase: hadhab, hadhaa.
(7) (S)-3-Hydroxytetradecanoyl-CoA <=> 3-Oxotetradecanoyl-CoA. (S)-3-Hydroxytetradecanoyl-CoA + NAD+ <=> 3-Oxotetradecanoyl-CoA + NADH (R04739, EC 1.1.1.211, 1.1.1.35). Catalysed by 3-hydroxyacyl-CoA dehydrogenase: hadh; enoyl-CoA hydratase / 3-hydroxyacyl-CoA dehydrogenase / 3,2-trans-enoyl-CoA isomerase: ehhadh; enoyl-CoA hydratase / long-chain 3-hydroxyacyl-CoA dehydrogenase: hadhab, hadhaa.
(8) 3-Oxotetradecanoyl-CoA <=> Lauroyl-CoA + Acetyl-CoA. Lauroyl-CoA + Acetyl-CoA <=> CoA + 3-Oxotetradecanoyl-CoA (R03858, EC 2.3.1.16). Catalysed by acetyl-CoA acyltransferase 2: acaa2; acetyl-CoA acyltransferase: hadhb; acetyl-CoA acyltransferase 1: acaa1.
(9) Lauroyl-CoA => 2-trans-Dodecenoyl-CoA. Lauroyl-CoA + FAD <=> 2-trans-Dodecenoyl-CoA + FADH2 (R03857, EC 1.3.3.6, 1.3.8.7, 1.3.8.8). Catalysed by acyl-CoA oxidase: acox3, acox1; acyl-CoA dehydrogenase: acadm; long-chain-acyl-CoA dehydrogenase: acadl.
(10) 2-trans-Dodecenoyl-CoA <=> (S)-3-Hydroxydodecanoyl-CoA. (S)-3-Hydroxydodecanoyl-CoA <=> 2-trans-Dodecenoyl-CoA + H2O (R04170, EC 4.2.1.17). Catalysed by enoyl-CoA hydratase: echs1; enoyl-CoA hydratase / 3-hydroxyacyl-CoA dehydrogenase / 3,2-trans-enoyl-CoA isomerase: ehhadh; enoyl-CoA hydratase / long-chain 3-hydroxyacyl-CoA dehydrogenase: hadhab, hadhaa.
(11) (S)-3-Hydroxydodecanoyl-CoA <=> 3-Oxododecanoyl-CoA. (S)-3-Hydroxydodecanoyl-CoA + NAD+ <=> 3-Oxododecanoyl-CoA + NADH + H+ (R04741, EC 1.1.1.211, 1.1.1.35). Catalysed by 3-hydroxyacyl-CoA dehydrogenase: hadh; enoyl-CoA hydratase / 3-hydroxyacyl-CoA dehydrogenase / 3,2-trans-enoyl-CoA isomerase: ehhadh; enoyl-CoA hydratase / long-chain 3-hydroxyacyl-CoA dehydrogenase: hadhab, hadhaa.
(12) 3-Oxododecanoyl-CoA <=> Decanoyl-CoA + Acetyl-CoA. Decanoyl-CoA + Acetyl-CoA <=> CoA + 3-Oxododecanoyl-CoA (R04742, EC 2.3.1.16). Catalysed by acetyl-CoA acyltransferase 2: acaa2; acetyl-CoA acyltransferase: hadhb; acetyl-CoA acyltransferase 1: acaa1.
(13) Decanoyl-CoA => trans-Dec-2-enoyl-CoA. Decanoyl-CoA + FAD <=> trans-Dec-2-enoyl-CoA + FADH2 (R04754, EC 1.3.3.6, 1.3.8.7, 1.3.8.8). Catalysed by acyl-CoA oxidase: acox3, acox1; acyl-CoA dehydrogenase: acadm; long-chain-acyl-CoA dehydrogenase: acadl.
(14) trans-Dec-2-enoyl-CoA <=> (S)-Hydroxydecanoyl-CoA. (S)-Hydroxydecanoyl-CoA <=> trans-Dec-2-enoyl-CoA + H2O (R04744, EC 4.2.1.17). Catalysed by enoyl-CoA hydratase: echs1; enoyl-CoA hydratase / 3-hydroxyacyl-CoA dehydrogenase / 3,2-trans-enoyl-CoA isomerase: ehhadh; enoyl-CoA hydratase / long-chain 3-hydroxyacyl-CoA dehydrogenase: hadhab, hadhaa.
(15) (S)-Hydroxydecanoyl-CoA <=> 3-Oxodecanoyl-CoA. (S)-Hydroxydecanoyl-CoA + NAD+ <=> 3-Oxodecanoyl-CoA + NADH + H+ (R04743, EC 1.1.1.211, 1.1.1.35). Catalysed by 3-hydroxyacyl-CoA dehydrogenase: hadh; enoyl-CoA hydratase / 3-hydroxyacyl-CoA dehydrogenase / 3,2-trans-enoyl-CoA isomerase: ehhadh; enoyl-CoA hydratase / long-chain 3-hydroxyacyl-CoA dehydrogenase: hadhab, hadhaa.
(16) 3-Oxodecanoyl-CoA <=> Octanoyl-CoA + Acetyl-CoA. Octanoyl-CoA + Acetyl-CoA <=> CoA + 3-Oxodecanoyl-CoA (R03778, EC 2.3.1.16). Catalysed by acetyl-CoA acyltransferase 2: acaa2; acetyl-CoA acyltransferase: hadhb; acetyl-CoA acyltransferase 1: acaa1.
(17) Octanoyl-CoA => trans-Oct-2-enoyl-CoA. Octanoyl-CoA + FAD <=> trans-Oct-2-enoyl-CoA + FADH2 (R03777, EC 1.3.3.6, 1.3.8.7, 1.3.8.8). Catalysed by acyl-CoA oxidase: acox3, acox1; acyl-CoA dehydrogenase: acadm; long-chain-acyl-CoA dehydrogenase: acadl.
(18) trans-Oct-2-enoyl-CoA <=> (S)-3-Hydroxyoctanoyl-CoA. (S)-3-Hydroxyoctanoyl-CoA <=> trans-Oct-2-enoyl-CoA + H2O (R04746, EC 4.2.1.17). Catalysed by enoyl-CoA hydratase: echs1; enoyl-CoA hydratase / 3-hydroxyacyl-CoA dehydrogenase / 3,2-trans-enoyl-CoA isomerase: ehhadh; enoyl-CoA hydratase / long-chain 3-hydroxyacyl-CoA dehydrogenase: hadhab, hadhaa.
(19) (S)-3-Hydroxyoctanoyl-CoA <=> 3-Oxooctanoyl-CoA. (S)-3-Hydroxyoctanoyl-CoA + NAD+ <=> 3-Oxooctanoyl-CoA + NADH + H+ (R04745, EC 1.1.1.211, 1.1.1.35). Catalysed by 3-hydroxyacyl-CoA dehydrogenase: hadh; enoyl-CoA hydratase / 3-hydroxyacyl-CoA dehydrogenase / 3,2-trans-enoyl-CoA isomerase: ehhadh; enoyl-CoA hydratase / long-chain 3-hydroxyacyl-CoA dehydrogenase: hadhab, hadhaa.
(20) 3-Oxooctanoyl-CoA <=> Hexanoyl-CoA + Acetyl-CoA. Hexanoyl-CoA + Acetyl-CoA <=> CoA + 3-Oxooctanoyl-CoA (R04747, EC 2.3.1.16). Catalysed by acetyl-CoA acyltransferase 2: acaa2; acetyl-CoA acyltransferase: hadhb; acetyl-CoA acyltransferase 1: acaa1.
(21) Hexanoyl-CoA => trans-Hex-2-enoyl-CoA. Hexanoyl-CoA + FAD <=> trans-Hex-2-enoyl-CoA + FADH2 (R04751, EC 1.3.3.6, 1.3.8.1, 1.3.8.5, 1.3.8.7, 1.3.8.8). Catalysed by acyl-CoA oxidase: acox3, acox1; butyryl-CoA dehydrogenase: acads (121680548); acyl-CoA dehydrogenase: acadm; long-chain-acyl-CoA dehydrogenase: acadl; short-chain 2-methylacyl-CoA dehydrogenase: acadsb (121700022).
(22) trans-Hex-2-enoyl-CoA <=> (S)-Hydroxyhexanoyl-CoA. (S)-Hydroxyhexanoyl-CoA <=> trans-Hex-2-enoyl-CoA + H2O (R04749, EC 4.2.1.17). Catalysed by enoyl-CoA hydratase: echs1; enoyl-CoA hydratase / 3-hydroxyacyl-CoA dehydrogenase / 3,2-trans-enoyl-CoA isomerase: ehhadh; enoyl-CoA hydratase / long-chain 3-hydroxyacyl-CoA dehydrogenase: hadhab, hadhaa.
(23) (S)-Hydroxyhexanoyl-CoA <=> 3-Oxohexanoyl-CoA. (S)-Hydroxyhexanoyl-CoA + NAD+ <=> 3-Oxohexanoyl-CoA + NADH + H+ (R04748, EC 1.1.1.211, 1.1.1.35). Catalysed by 3-hydroxyacyl-CoA dehydrogenase: hadh; enoyl-CoA hydratase / 3-hydroxyacyl-CoA dehydrogenase / 3,2-trans-enoyl-CoA isomerase: ehhadh; enoyl-CoA hydratase / long-chain 3-hydroxyacyl-CoA dehydrogenase: hadhab, hadhaa.
(24) 3-Oxohexanoyl-CoA <=> Butanoyl-CoA + Acetyl-CoA. Acetyl-CoA + Butanoyl-CoA <=> CoA + 3-Oxohexanoyl-CoA (R01177, EC 2.3.1.16, 2.3.1.9). Catalysed by acetyl-CoA C-acetyltransferase: acat1 (121708591), acat2 (121711489); acetyl-CoA acyltransferase 2: acaa2; acetyl-CoA acyltransferase: hadhb; acetyl-CoA acyltransferase 1: acaa1.
(25) Butanoyl-CoA => Crotonoyl-CoA. Butanoyl-CoA + FAD <=> FADH2 + Crotonoyl-CoA (R01175, EC 1.3.3.6, 1.3.8.1, 1.3.8.7). Catalysed by acyl-CoA oxidase: acox3, acox1; butyryl-CoA dehydrogenase: acads; acyl-CoA dehydrogenase: acadm; short-chain 2-methylacyl-CoA dehydrogenase: acadsb.
(26) Crotonoyl-CoA <=> (S)-3-Hydroxybutanoyl-CoA. (S)-3-Hydroxybutanoyl-CoA <=> Crotonoyl-CoA + H2O (R03026, EC 4.2.1.17). Catalysed by enoyl-CoA hydratase: echs1; enoyl-CoA hydratase / 3-hydroxyacyl-CoA dehydrogenase / 3,2-trans-enoyl-CoA isomerase: ehhadh; enoyl-CoA hydratase / long-chain 3-hydroxyacyl-CoA dehydrogenase: hadhab, hadhaa.
(27) (S)-3-Hydroxybutanoyl-CoA <=> Acetoacetyl-CoA. (S)-3-Hydroxybutanoyl-CoA + NAD+ <=> Acetoacetyl-CoA + NADH + H+ (R01975, EC 1.1.1.35). Catalysed by 3-hydroxyacyl-CoA dehydrogenase: hadh; enoyl-CoA hydratase / 3-hydroxyacyl-CoA dehydrogenase / 3,2-trans-enoyl-CoA isomerase: ehhadh.
(28) Acetoacetyl-CoA <=> Acetyl-CoA. 2 Acetyl-CoA <=> CoA + Acetoacetyl-CoA (R00238, EC 2.3.1.16, 2.3.1.9). Catalysed by acetyl-CoA C-acetyltransferase: acat1, acat2; acetyl-CoA acyltransferase 2: acaa2; acetyl-CoA acyltransferase: hadhb; acetyl-CoA acyltransferase 1: acaa1.

[Further reactions]
Hexadecanoic acid <=> Palmitoyl-CoA. ATP + Hexadecanoic acid + CoA <=> AMP + Palmitoyl-CoA + Diphosphate (R01280, EC 6.2.1.3). Catalysed by long-chain-fatty-acid---CoA ligase: 121694375, acsl4a (121695025), acsl5 (121697030), acsl6 (121708442), acsl4b (121710050), acsl3b (121711196), acsl1a (121712771), acsl2 (121714757); long-chain-fatty-acid---CoA ligase: 121715552, acsbg1 (121723449), acsbg2 (121724767).
L-Palmitoylcarnitine => Palmitoyl-CoA. Palmitoyl-CoA + L-Carnitine <=> CoA + L-Palmitoylcarnitine (R01923, EC 2.3.1.21). Catalysed by carnitine O-palmitoyltransferase 1, liver isoform: 121681230, cpt1a2b (121704759), cpt1ab (121723215), cpt1b (121723753); carnitine O-palmitoyltransferase 2: cpt2 (121677954).
Glutaryl-CoA => Crotonoyl-CoA. Glutaryl-CoA + FAD <=> FADH2 + Crotonoyl-CoA + CO2 (R02487, EC 1.3.8.6). Catalysed by glutaryl-CoA dehydrogenase: gcdhb (121705886), gcdha (121718745).
cis,cis-3,6-Dodecadienoyl-CoA <=> trans,cis-Lauro-2,6-dienoyl-CoA (R04756, EC 5.3.3.8). Catalysed by enoyl-CoA hydratase / 3-hydroxyacyl-CoA dehydrogenase / 3,2-trans-enoyl-CoA isomerase: ehhadh; Delta3-Delta2-enoyl-CoA isomerase: eci1 (121704794); Delta3-Delta2-enoyl-CoA isomerase: 121688440, 121688442.
Primary alcohol <=> Aldehyde. Primary alcohol + NAD+ <=> Aldehyde + NADH + H+ (R00623, EC 1.1.1.1). Catalysed by S-(hydroxymethyl)glutathione dehydrogenase / alcohol dehydrogenase: 121681166, 121681167, 121682030, 121698141.
Aldehyde <=> Fatty acid. Aldehyde + NAD+ + H2O <=> Fatty acid + NADH + H+ (R00631, EC 1.2.1.3). Catalysed by aldehyde dehydrogenase (NAD+): 121683955, 121683957, 121690457, aldh16a1 (121704762), aldh3a2b (121709586); aldehyde dehydrogenase family 9 member A1: aldh9a1b (121678498), 121724938, 121724939; aldehyde dehydrogenase family 7 member A1: aldh7a1 (121680037).
Fatty acid => omega-Hydroxy fatty acid. Fatty acid + Oxygen + [Reduced NADPH---hemoprotein reductase] <=> omega-Hydroxy fatty acid + [Oxidized NADPH---hemoprotein reductase] + H2O (R01348, EC 1.14.14.80). Catalysed by long-chain fatty acid omega-monooxygenase: cyp2u1 (121712843).

[Modules complete in this genome]
beta-Oxidation, acyl-CoA synthesis (M00086)
beta-Oxidation (M00087)
